One subsystem of Path2Models BMID000000142187, a genome-scale metabolic model of Clavibacter michiganensis subsp. nebraskensis NCPPB 2581: 1 reaction and 1 gene.
The model assigns no subsystems; reactions are grouped by the KEGG pathway of their KEGG reaction, so a group may be only a fragment of its pathway. Arrows are two-way because the pipeline did not curate directions.

reaction | equation | compartment | EC | gene rule | PMID
Acetyl-CoA:carbon-dioxide ligase (ADP-forming) | H(+) + malonyl-CoA(5-) + ADP + phosphate ⇌ acetyl-CoA(4-) + ATP + bicarbonate | intracellular | 6.4.1.2 | CMN_RS04655 [CMN_00954] | -

Subsystem: Tetracycline biosynthesis